EMBL GEMs Lihuaxuella thermophila DSM 46701: Methylglyoxal Metabolism
Organism: Lihuaxuella thermophila DSM 46701
4 reactions and 5 genes.
The model file names no subsystems; reactions are grouped by the subsystem or pathway that their identifiers have in BiGG, VMH, KEGG or MetaCyc, so a group may be only a fragment of its pathway.

1. Methylglyoxal synthase, EC 4.2.3.3
   Dihydroxyacetone phosphate → Methylglyoxal + Phosphate  (cytosol)
   Genes: WP_089968048.1 or WP_089968559.1 (can also be spontaneous)

2. Aldose reductase (methylglyoxal), EC 1.1.1.-
   H+ + Methylglyoxal + NADPH → Acetol + NADP+  (cytosol)
   Genes: WP_089972612.1

3. Lactoylglutathione lyase, EC 4.4.1.5
   Reduced glutathione + Methylglyoxal → (R)-S-Lactoylglutathione  (cytosol)
   Genes: WP_089970944.1

4. Hydroxyacylglutathione hydrolase, EC 3.1.2.6
   H2O + (R)-S-Lactoylglutathione → Reduced glutathione + H+ + D-Lactate  (cytosol)
   Genes: WP_089966888.1

Genes: WP_089972612.1, WP_089966888.1, WP_089970944.1, WP_089968048.1, WP_089968559.1